L-cysteine biosynthesis in Buchnera aphidicola (Brachycaudus cardui)

Class: Amino-acid biosynthesis. Proteins placed by automatic annotation (unreviewed entries).

Sub-pathway: L-cysteine from L-serine
Step 1 of 2: serine O-acetyltransferase (EC 2.3.1.30). Genes: cysE (D9V67_00275, A0A4D6Y0R8)
  L-serine + acetyl-CoA = O-acetyl-L-serine + CoA [RHEA:24560]
Step 2 of 2: cysteine synthase (EC 2.5.1.47). Genes: cysK (D9V67_00335, A0A4D6XT73)
  O-acetyl-L-serine + hydrogen sulfide = L-cysteine + acetate [RHEA:14829]
